MapMan bin: Lipid metabolism > fatty acid metabolism > acetyl-CoA carboxylation > polymeric acetyl-CoA carboxylase complex > BC-BCCP-BADC subcomplex > biotin carboxylase subunit (BC)
Species: Cucumis sativus
Database: MapMan bin assignment (MapMan store resource 536)
Identifier: 5.1.3.2.3.1
Parent bin: Lipid metabolism > fatty acid metabolism > acetyl-CoA carboxylation > polymeric acetyl-CoA carboxylase complex > BC-BCCP-BADC subcomplex

Genes assigned to this bin (1):
- csav3_4g029830
